One subsystem of EMBL GEMs Desulfovibrio ferrireducens DSM 16995, a genome-scale metabolic model of Desulfovibrio ferrireducens DSM 16995: 53 reactions and 33 genes.
The model file names no subsystems; reactions are grouped by the subsystem or pathway that their identifiers have in BiGG, VMH, KEGG or MetaCyc, so a group may be only a fragment of its pathway.

1. 3-deoxy -D-manno-octulosonic -acid 8-phosphate synthase, EC 2.5.1.55
   D-Arabinose 5-phosphate + H2O + Phosphoenolpyruvate => 3-Deoxy-D-manno-octulosonate 8-phosphate + Phosphate  (cytosol)
   Genes: WP_092158875.1

2. 3-deoxy-manno-octulosonate-8-phosphatase, EC 3.1.3.45
   H2O + 3-Deoxy-D-manno-octulosonate 8-phosphate => 3-Deoxy-D-manno-2-octulosonate + Phosphate  (cytosol)
   Genes: WP_092158873.1

3. 3-deoxy-manno-octulosonate cytidylyltransferase, EC 2.7.7.38
   CTP + 3-Deoxy-D-manno-2-octulosonate => CMP-3-deoxy-D-manno-octulosonate + Diphosphate  (cytosol)
   Genes: WP_092162067.1

4. 3-deoxy-D-manno-octulosonic acid transferase, EC 2.4.99.12
   CMP-3-deoxy-D-manno-octulosonate + 2,3,2'3'-Tetrakis(beta-hydroxymyristoyl)-D-glucosaminyl-1,6-beta-D-glucosamine 1,4'-bisphosphate => CMP + H+ + KDO-lipid IV(A)  (cytosol)
   Genes: WP_092162069.1

5. 3-deoxy-D-manno-octulosonic acid transferase, EC 2.4.99.13
   CMP-3-deoxy-D-manno-octulosonate + KDO-lipid IV(A) => CMP + H+ + KDO(2)-lipid IV(A)  (cytosol)
   Genes: WP_092162069.1

6. Endotoxin Synthesis (lauroyl transferase), EC 2.3.1.241
   Dodecanoyl-ACP (n-C12:0ACP) + KDO(2)-lipid IV(A) => Acyl carrier protein + KDO(2)-lipid IV(A) with laurate  (cytosol)

7. UDP-N-acetylglucosamine acyltransferase, EC 2.3.1.129
   (R)-3-Hydroxytetradecanoyl-[acyl-carrier protein] + UDP-N-acetyl-D-glucosamine <=> Acyl carrier protein + UDP-3-O-(3-hydroxytetradecanoyl)-N-acetylglucosamine  (cytosol)
   Genes: WP_092158300.1 or WP_092160876.1 or (WP_092157183.1 and WP_092160876.1)

8. UDP-2-N-acetylglucose-2,3-diamine acyltransferase
   (R)-3-Hydroxytetradecanoyl-[acyl-carrier protein] + UDP-2-N-acetylglucose-2,3-diamine <=> Acyl carrier protein + H+ + UDP-3-N-(3-hydroxytetradecanoyl)-2-N-acetylglucosediamine  (cytosol)
   Genes: WP_092158300.1 or WP_092160876.1

9. UDP-3-N-2-N-acetylglucosediamine deacetylase
   H2O + UDP-3-N-(3-hydroxytetradecanoyl)-2-N-acetylglucosediamine => Acetate + UDP-3-N-(3-hydroxytetradecanoyl)-glucose-2,3-diamine  (cytosol)

10. UDP-3-N-(3-hydroxymyristoyl)glucosediamine 2-N-acyltransferase
   (R)-3-Hydroxytetradecanoyl-[acyl-carrier protein] + UDP-3-N-(3-hydroxytetradecanoyl)-glucose-2,3-diamine => Acyl carrier protein + H+ + UDP-2,3-bis(3-hydroxytetradecanoyl)glucosediamine  (cytosol)
   Genes: WP_092160874.1

11. Lipid A disaccaride synthase (glucosediaminyl)
   2,3-Bis(3-hydroxytetradecanoyl)-beta-D-glucosediamine 1-phosphate + UDP-2,3-bis(3-hydroxytetradecanoyl)glucosediamine => H+ + UDP + Lipid A Disaccharide (glucosediaminyl)  (cytosol)
   Genes: WP_092162095.1

12. Tetraacyldisaccharide 4'kinase (glucosediaminyl)
   ATP + Lipid A Disaccharide (glucosediaminyl) => ADP + H+ + 2,3,2'3'-Tetrakis(beta-hydroxymyristoyl)-D-glucosaminyl-1,6-beta-D-glucosediaminyl 1,4'-bisphosphate  (cytosol)
   Genes: WP_092161776.1

13. 3-deoxy-D-manno-octulosonic acid transferase (glucosediaminyl)
   CMP-3-deoxy-D-manno-octulosonate + 2,3,2'3'-Tetrakis(beta-hydroxymyristoyl)-D-glucosaminyl-1,6-beta-D-glucosediaminyl 1,4'-bisphosphate => CMP + H+ + KDO-lipid IV(A) (glucosediaminyl)  (cytosol)

14. 3-deoxy-D-manno-octulosonic acid transferase (glucosediaminyl)
   CMP-3-deoxy-D-manno-octulosonate + KDO-lipid IV(A) (glucosediaminyl) => CMP + H+ + KDO(2)-lipid IV(A) (glucosediaminyl)  (cytosol)

15. Endotoxin Synthesis (lauroyl transferase) (glucosediaminyl)
   Dodecanoyl-ACP (n-C12:0ACP) + KDO(2)-lipid IV(A) (glucosediaminyl) => Acyl carrier protein + KDO(2)-lipid IV(A) with laurate (glucosediaminyl)  (cytosol)

16. Endotoxin Synthesis (myristoyl transferase) (glucosediaminyl)
   Myristoyl-ACP (n-C14:0ACP) + KDO(2)-lipid IV(A) with laurate (glucosediaminyl) => Acyl carrier protein + KDO(2)-lipid (A) (glucosediaminyl)  (cytosol)

17. Heptosyltransferase I (LPS core synthesis) (glucosediaminyl)
   ADP-L-glycero-D-manno-heptose + KDO(2)-lipid (A) (glucosediaminyl) => ADP + H+ + Heptosyl-kdo2-lipidA (glucosediaminyl)  (cytosol)
   Genes: WP_092161413.1

18. Heptosyltransferase II (LPS core synthesis) (glucosediaminyl)
   ADP-L-glycero-D-manno-heptose + Heptosyl-kdo2-lipidA (glucosediaminyl) => ADP + H+ + Heptosyl-heptosyl-kdo2-lipidA (glucosediaminyl)  (cytosol)
   Genes: WP_092158824.1

19. Glucosyltransferase (LPS core synthesis) (glucosediamine) (glucosyl-(1->4Hep1)-heptosyl-(1->3)-heptosyl-(1->5)-kdo2-lipidA)
   UDPglucose + Heptosyl-heptosyl-kdo2-lipidA (glucosediaminyl) => H+ + UDP + Glucosyl-heptosyl-heptosyl-kdo2-lipidA (glucosediamine)  (cytosol)
   Genes: WP_092158404.1

20. Heptosyltransferase (LPS core synthesis) (glucosediamine) (heptosyl-(1->3Hep2)-glucosyl-(1->4Hep1)-heptosyl-(1->3)-heptosyl-(1->5)-kdo2-lipidA)
   ADP-L-glycero-D-manno-heptose + Glucosyl-heptosyl-heptosyl-kdo2-lipidA (glucosediamine) => ADP + H+ + Heptosyl-glucosyl-heptosyl-heptosyl-kdo2-lipidA (glucosediamine)  (cytosol)

21. Geobacter metallireucens modelified lipid A transport via ABC system (periplasm)
   ATP [cytosol] + H2O [cytosol] + Heptosyl-glucosyl-heptosyl-heptosyl-kdo2-lipidA (glucosediamine) [cytosol] => ADP [cytosol] + H+ [cytosol] + Phosphate [cytosol] + Heptosyl-glucosyl-heptosyl-heptosyl-kdo2-lipidA (glucosediamine) [periplasm]
   Genes: WP_092161557.1

22. 4-amino-4-deoxy-L-arabinotransferase (LPS lipid A modification, periplasmic face of membrane))
   Undecaprenyl phosphate-4-amino-4-deoxy-L-arabinose + Heptosyl-glucosyl-heptosyl-heptosyl-kdo2-lipidA (glucosediamine) => Undecaprenyl phosphate + 4-Amino-4-deoxy-L-arabinose modified core oligosaccharide lipid A (G. metallireducens, variant 2)  (periplasm)
   Genes: WP_092157755.1

23. G. metallireducens core lipid A transport via ABC system (periplasm to extracellular)
   ATP [cytosol] + H2O [cytosol] + 4-Amino-4-deoxy-L-arabinose modified core oligosaccharide lipid A (G. metallireducens, variant 2) [periplasm] => ADP [cytosol] + H+ [cytosol] + Phosphate [cytosol] + 4-Amino-4-deoxy-L-arabinose modified core oligosaccharide lipid A (G. metallireducens, variant 2) [extracellular space]

24. Undecaprenyl phosphate transport (cytoplasm to periplasm)
   Undecaprenyl phosphate [periplasm] => Undecaprenyl phosphate [cytosol]

25. Undecaprenyl phosphate-L-Ara4FN transferase
   Undecaprenyl phosphate + Uridine 5''-diphospho-{beta}-4-deoxy-4-formamido-L-arabinose => Undecaprenyl phosphate-4-amino-4-formyl-L-arabinose + UDP  (cytosol)
   Genes: WP_092157885.1 or WP_092158318.1 or WP_092161615.1

26. Undecaprenyl phosphate-L-Ara4FN formylase
   H2O + Undecaprenyl phosphate-4-amino-4-formyl-L-arabinose => Formate + Undecaprenyl phosphate-4-amino-4-deoxy-L-arabinose  (cytosol)

27. Transport (cytoplasm to periplasm)
   Undecaprenyl phosphate-4-amino-4-deoxy-L-arabinose [cytosol] => Undecaprenyl phosphate-4-amino-4-deoxy-L-arabinose [periplasm]

28. 4-amino-4-deoxy-L-arabinotransferase (LPS lipid A modification, periplasmic face of membrane))
   Undecaprenyl phosphate-4-amino-4-deoxy-L-arabinose + Heptosyl-glucosyl-heptosyl-heptosyl-kdo2-lipidA => Undecaprenyl phosphate + 4-Amino-4-deoxy-L-arabinose modified core oligosaccharide lipid A (G. metallireducens, variant 1)  (periplasm)
   Genes: WP_092157755.1

29. G. metallireducens core lipid A transport via ABC system (periplasm to extracellular)
   ATP [cytosol] + H2O [cytosol] + 4-Amino-4-deoxy-L-arabinose modified core oligosaccharide lipid A (G. metallireducens, variant 1) [periplasm] => ADP [cytosol] + H+ [cytosol] + Phosphate [cytosol] + 4-Amino-4-deoxy-L-arabinose modified core oligosaccharide lipid A (G. metallireducens, variant 1) [extracellular space]

30. UDP-N-2,N-3-di-(3-hydroxyacyl)glucosediamine pyrophosphatase
   H2O + UDP-2,3-bis(3-hydroxytetradecanoyl)glucosediamine => 2 H+ + UMP + 2,3-Bis(3-hydroxytetradecanoyl)-beta-D-glucosediamine 1-phosphate  (cytosol)

31. UDP-3-O-acetylglucosamine deacetylase, EC 3.5.1.108
   H2O + UDP-3-O-(3-hydroxytetradecanoyl)-N-acetylglucosamine => Acetate + UDP-3-O-(3-hydroxytetradecanoyl)-D-glucosamine  (cytosol)
   Genes: WP_092159167.1

32. UDP-3-O-(3-hydroxymyristoyl)glucosamine acyltransferase, EC 2.3.1.191
   (R)-3-Hydroxytetradecanoyl-[acyl-carrier protein] + UDP-3-O-(3-hydroxytetradecanoyl)-D-glucosamine => Acyl carrier protein + H+ + UDP-2,3-bis(3-hydroxytetradecanoyl)glucosamine  (cytosol)
   Genes: WP_092158300.1 or WP_092160874.1

33. Lipid A disaccaride synthase, EC 2.4.1.182
   2,3-Bis(3-hydroxytetradecanoyl)-beta-D-glucosaminyl 1-phosphate + UDP-2,3-bis(3-hydroxytetradecanoyl)glucosamine => H+ + Lipid A Disaccharide + UDP  (cytosol)
   Genes: WP_092162095.1

34. Tetraacyldisaccharide 4'kinase, EC 2.7.1.130
   ATP + Lipid A Disaccharide => ADP + H+ + 2,3,2'3'-Tetrakis(beta-hydroxymyristoyl)-D-glucosaminyl-1,6-beta-D-glucosamine 1,4'-bisphosphate  (cytosol)
   Genes: WP_092161776.1

35. UDP-sugar hydrolase, EC 3.6.1.54
   H2O + UDP-2,3-bis(3-hydroxytetradecanoyl)glucosamine => 2 H+ + 2,3-Bis(3-hydroxytetradecanoyl)-beta-D-glucosaminyl 1-phosphate + UMP  (cytosol)

36. Endotoxin Synthesis (myristoyl transferase), EC 2.3.1.243
   KDO(2)-lipid IV(A) with laurate + Myristoyl-ACP (n-C14:0ACP) => Acyl carrier protein + KDO(2)-lipid (A)  (cytosol)

37. Heptosyltransferase I (LPS core synthesis), EC 2.4
   ADP-L-glycero-D-manno-heptose + KDO(2)-lipid (A) => ADP + H+ + Heptosyl-kdo2-lipidA  (cytosol)
   Genes: WP_092159038.1 or WP_092161413.1

38. Heptosyltransferase II (LPS core synthesis), EC 2
   ADP-L-glycero-D-manno-heptose + Heptosyl-kdo2-lipidA => ADP + H+ + Heptosyl-heptosyl-kdo2-lipidA  (cytosol)
   Genes: WP_092158824.1 or WP_092159038.1

39. Glucosyltransferase (LPS core synthesis) (glucosyl-(1->4Hep1)-heptosyl-(1->3)-heptosyl-(1->5)-kdo2-lipidA)
   Heptosyl-heptosyl-kdo2-lipidA + UDPglucose => H+ + UDP + Glucosyl-heptosyl-heptosyl-kdo2-lipidA  (cytosol)
   Genes: WP_092158404.1

40. Heptosyltransferase (LPS core synthesis) (heptosyl-(1->3Hep2)-glucosyl-(1->4Hep1)-heptosyl-(1->3)-heptosyl-(1->5)-kdo2-lipidA)
   ADP-L-glycero-D-manno-heptose + Glucosyl-heptosyl-heptosyl-kdo2-lipidA => ADP + H+ + Heptosyl-glucosyl-heptosyl-heptosyl-kdo2-lipidA  (cytosol)

41. Geobacter metallireucens modelified lipid A transport via ABC system (periplasm)
   ATP [cytosol] + H2O [cytosol] + Heptosyl-glucosyl-heptosyl-heptosyl-kdo2-lipidA [cytosol] => ADP [cytosol] + H+ [cytosol] + Phosphate [cytosol] + Heptosyl-glucosyl-heptosyl-heptosyl-kdo2-lipidA [periplasm]
   Genes: WP_092161557.1

42. Lipid A transport via ABC system (periplasm)
   ATP [cytosol] + H2O [cytosol] + KDO(2)-lipid (A) [cytosol] => ADP [cytosol] + H+ [cytosol] + Phosphate [cytosol] + KDO(2)-lipid (A) [periplasm]
   Genes: WP_092158358.1 or WP_092161557.1 or WP_092162973.1

43. Lipid A transport via vector (periplasm to extracellular)
   KDO(2)-lipid (A) [periplasm] => KDO(2)-lipid (A) [extracellular space]

44. Sedoheptulose 7-phosphate isomerase, EC 5.3.1.28
   Sedoheptulose 7-phosphate => D-Glycero-D-manno-heptose 7-phosphate  (cytosol)
   Genes: WP_092159776.1

45. D-glycero-D-manno-heptose 7-phosphate kinase
   ATP + D-Glycero-D-manno-heptose 7-phosphate => ADP + D-Glycero-D-manno-heptose 1,7-bisphosphate + H+  (cytosol)
   Genes: WP_092157924.1 or WP_092158707.1 or WP_092159980.1

46. D-glycero-D-manno-heptose 1,7-bisphosphate phosphatase
   D-Glycero-D-manno-heptose 1,7-bisphosphate + H2O => D-Glycero-D-manno-heptose 1-phosphate + Phosphate  (cytosol)
   Genes: WP_092162061.1

47. D-glycero-D-manno-hepose 1-phosphate adenyltransferase, EC 2.7.7.70
   ATP + D-Glycero-D-manno-heptose 1-phosphate + H+ => ADP-D-glycero-D-manno-heptose + Diphosphate  (cytosol)
   Genes: WP_092157924.1 or WP_092158707.1 or WP_092159980.1

48. ADP-D-glycero-D-manno-heptose epimerase, EC 5.1.3.20
   ADP-D-glycero-D-manno-heptose => ADP-L-glycero-D-manno-heptose  (cytosol)
   Genes: WP_092157242.1 or WP_092159499.1

49. UDP-N-acetylglucosamine 3-dehydrogenase, NAD-dependent
   Nicotinamide adenine dinucleotide + UDP-N-acetyl-D-glucosamine <=> H+ + Nicotinamide adenine dinucleotide - reduced + UDP-2-acetamido-2-deoxy-alpha-D-ribo-hexopyranos-3-ulose  (cytosol)

50. UDP-2-acetamido-2-deoxy-alpha-D-ribo-hexopyranos-3-ulose 3-aminotransferase
   L-Glutamate + UDP-2-acetamido-2-deoxy-alpha-D-ribo-hexopyranos-3-ulose <=> 2-Oxoglutarate + UDP-2-N-acetylglucose-2,3-diamine  (cytosol)
   Genes: WP_092158368.1

51. UDP-4''-ketopentose:UDP-4-amino-4-deoxy-L-arabinose aminotransferase, EC 2.6.1.87
   L-Glutamate + UDP-4-keto-pyranose <=> 2-Oxoglutarate + Uridine 5''-diphospho-{beta}-4-deoxy-4-amino-L-arabinose  (cytosol)
   Genes: WP_092158290.1 or WP_092158354.1

52. UDP-L-Ara4N formyltransferase, EC 2.1.2.13
   10-Formyltetrahydrofolate + Uridine 5''-diphospho-{beta}-4-deoxy-4-amino-L-arabinose => H+ + 5,6,7,8-Tetrahydrofolate + Uridine 5''-diphospho-{beta}-4-deoxy-4-formamido-L-arabinose  (cytosol)
   Genes: WP_092158310.1

53. UDP-glucuronate C-4'' decarboxylase, EC 1.1.1.305
   Nicotinamide adenine dinucleotide + UDP-D-glucuronate => CO2 + Nicotinamide adenine dinucleotide - reduced + UDP-4-keto-pyranose  (cytosol)
   Genes: WP_092158310.1

Subsystem: Lipopolysaccharide Biosynthesis / Recycling